D-tagatose 6-phosphate degradation in Hafnia paralvei

Class: Carbohydrate metabolism. Proteins placed by automatic annotation (unreviewed entries).

Other members. Genes: CJD50_21180 (A0A2A2M781), CJD50_21150 (A0A2A2M7G8), CJD50_12085 (A0A2A2MDJ0)
